Organism: Thiohalocapsa PB-PSB1, genome GCA_016745215.1 (Gammaproteobacteria); 7 of 8 orthologous groups of one pathway present.

- PlsC, 1-acyl-sn-glycerol-3-phosphate acyltransferase (COG0204; EC 2.3.1.51): N838_00025 (QQO51994.1, 239 aa), N838_13575 (QQO54221.1, 1159 aa), N838_22595 (QQO55723.1, 267 aa)
- CdsA, CDP-diglyceride synthetase (COG0575; EC 2.7.7.41): N838_31570 (QQO57216.1, 285 aa)
- Cls, Phosphatidylserine/phosphatidylglycerophosphate/cardiolipin synthase (COG1502; EC 2.7.8.8): N838_28085 (QQO56650.1, 745 aa)
- Psd, Phosphatidylserine decarboxylase (COG0688; EC 4.1.1.65): N838_04805 (QQO52790.1, 294 aa), N838_30085 (QQO56972.1, 618 aa)
- PgsA, Phosphatidylglycerophosphate synthase (COG0558; EC 2.7.8.5): N838_14295 (QQO54336.1, 191 aa), N838_15040 (QQO57888.1, 186 aa), N838_19465 (QQO55200.1, 201 aa)
- PgpA, Phosphatidylglycerophosphatase A (COG1267; EC 3.1.3.27): N838_01415 (QQO52238.1, 173 aa), N838_05725 (QQO52940.1, 163 aa)
- PgpB, Membrane-associated phospholipid phosphatase (COG0671; EC 3.1.3.27): N838_05380 (QQO52886.1, 288 aa), N838_22605 (QQO55725.1, 175 aa)
Not found in this genome: PlsB (COG2937)

Pathway or system: Phospholipid biosynthesis.
